S-adenosyl-L-methionine biosynthesis in Testicularia cyperi

Class: Amino-acid biosynthesis. Proteins placed by automatic annotation (unreviewed entries).

Sub-pathway: S-adenosyl-L-methionine from L-methionine
Step 1 of 1: methionine adenosyltransferase (EC 2.5.1.6). Genes: BCV70DRAFT_201202 (A0A317XL13)
  L-methionine + ATP + H2O = S-adenosyl-L-methionine + phosphate + diphosphate [RHEA:21080]
